RNA biosynthesis > RNA polymerase II-dependent transcription > transcription co-activation > MEDIATOR complex > head module > component MED8
Carpinus fangiana, MapMan bin assignment (PLAZA 5.0)

Identifier: 15.3.4.4.1.2
Parent bin: RNA biosynthesis > RNA polymerase II-dependent transcription > transcription co-activation > MEDIATOR complex > head module

Genes assigned to this bin (1):
- Cfa002151
